A KEGG organism pathway
Organism: Caballeronia cordobensis (Prokaryotes > Bacteria > Betaproteobacteria > Caballeronia)
Derived from the reference map by orthology, which does not show that the pathway is active here.

## Reactions
trans,trans-Farnesyl diphosphate => Presqualene diphosphate. 2 trans,trans-Farnesyl diphosphate <=> Diphosphate + Presqualene diphosphate (R00702, EC 2.5.1.21). Catalysed by farnesyl-diphosphate farnesyltransferase: BRPE67_DCDS12000.
Presqualene diphosphate => Squalene. Presqualene diphosphate + NADPH + H+ <=> Diphosphate + Squalene + NADP+ (R02872, EC 2.5.1.21). Catalysed by farnesyl-diphosphate farnesyltransferase: BRPE67_DCDS12000.

This pathway is Steroid biosynthesis - Caballeronia cordobensis.
KEGG pathway bue00100
Class: Metabolism > Lipid metabolism
